Organism: Spirodela polyrhiza
Source: MapMan bin assignment (PLAZA 5.0)

Genes assigned to this bin (1):
- Spipo8G0066100

MapMan bin: Cellular respiration > oxidative phosphorylation > NADH dehydrogenase complex > non-core modules > component NDUFC2
Identifier: 2.4.1.4.7
Parent bin: Cellular respiration > oxidative phosphorylation > NADH dehydrogenase complex > non-core modules
